AGORA2 Salmonella bongori BCW 1556: Glyoxylate and dicarboxylate metabolism
Organism: Salmonella bongori BCW 1556
7 reactions and 14 genes.

1. Formate Dehydrogenase, EC 1.2.1.2
   Formate + NAD+ -> CO2 + NADH  (cytosol)
   Genes: AJK17_RS07915 or (AJK17_RS07900 or AJK17_RS07905) or AJK17_RS07910 or AJK17_RS06790 or AJK17_RS06780 or AJK17_RS06785 or AJK17_RS06800

2. Glyoxylate synthase, reversible, EC 2.3.3.9
   CoA + H+ + L-malate <-> Acetyl-CoA + glyoxylate + H2O  (cytosol)
   Genes: AJK17_RS05115

3. hydroxypyruvate isomerase, EC 5.3.1.22
   3-hydroxypyruvate <-> 2-Hydroxy-3-oxopropanoate  (cytosol)
   Genes: AJK17_RS02970

4. tartronate semialdehyde reductase irreversible
   2-Hydroxy-3-oxopropanoate + H+ + NADH -> D-glycerate + NAD+  (cytosol)
   Genes: AJK17_RS01485

5. tartronate semialdehyde reductase, NADP, EC 1.1.1.60
   2-Hydroxy-3-oxopropanoate + H+ + NADPH <-> D-glycerate + NADP+  (cytosol)
   Genes: AJK17_RS01485

6. Phosphoglycolate Phosphatase, EC 3.1.3.18
   2-phosphonatoglycolate(3-) + H2O -> glycolate + phosphate  (cytosol)
   Genes: AJK17_RS17965

7. L(+)-tartrate dehydratase, EC 4.2.1.32
   L-tartrate -> H2O + Oxaloacetate  (cytosol)
   Genes: AJK17_RS01960 or AJK17_RS01965